A KEGG organism pathway
Organism: Stygiolobus caldivivus (Prokaryotes > Archaea > Thermoproteota > Stygiolobus)
Genes are placed on KEGG's reference pathway by orthology. The organism may not use every step.

## Reaction sequence 1
(1) GTP => (8S)-3',8-Cyclo-7,8-dihydroguanosine 5'-triphosphate. GTP + S-Adenosyl-L-methionine + Reduced acceptor <=> (8S)-3',8-Cyclo-7,8-dihydroguanosine 5'-triphosphate + 5'-Deoxyadenosine + L-Methionine + Acceptor (R09394, EC 4.1.99.22). Catalysed by GTP 3',8-cyclase: KN1_20840.
(2) (8S)-3',8-Cyclo-7,8-dihydroguanosine 5'-triphosphate => Precursor Z. (8S)-3',8-Cyclo-7,8-dihydroguanosine 5'-triphosphate + H2O <=> Precursor Z + Diphosphate (R11372, EC 4.6.1.17). Catalysed by cyclic pyranopterin monophosphate synthase: KN1_17960.
(3) Precursor Z => Molybdopterin. Precursor Z + 2 Thiocarboxy-[sulfur-carrier protein] <=> Molybdopterin + 2 Sulfur-carrier protein (R09395, EC 2.8.1.12). Catalysed by MoaE-MoaD fusion protein: KN1_03230.
(4) Molybdopterin => Adenylated molybdopterin. ATP + Molybdopterin <=> Diphosphate + Adenylated molybdopterin (R09726, EC 2.7.7.75). Catalysed by molybdopterin adenylyltransferase: KN1_07200.
(5) Adenylated molybdopterin => Molybdoenzyme molybdenum cofactor. Adenylated molybdopterin + Molybdate <=> Molybdoenzyme molybdenum cofactor + AMP + H2O (R09735, EC 2.10.1.1). Catalysed by molybdopterin molybdotransferase: KN1_03000, KN1_04690.

## Reaction sequence 2 (genes listed for only part of it)
(1) GTP => Formamidopyrimidine nucleoside triphosphate. GTP + H2O <=> Formamidopyrimidine nucleoside triphosphate (R00428, EC 3.5.4.16). Catalysed by GTP cyclohydrolase IA: KN1_20820.
(2) Formamidopyrimidine nucleoside triphosphate => 2,5-Diaminopyrimidine nucleoside triphosphate. Formamidopyrimidine nucleoside triphosphate + H2O <=> 2,5-Diaminopyrimidine nucleoside triphosphate + Formate (R05046, EC 3.5.4.16). Catalysed by GTP cyclohydrolase IA: KN1_20820.
(3) 2,5-Diaminopyrimidine nucleoside triphosphate <=> 2,5-Diamino-6-(5'-triphosphoryl-3',4'-trihydroxy-2'-oxopentyl)-amino-4-oxopyrimidine (R05048, EC 3.5.4.16). Catalysed by GTP cyclohydrolase IA: KN1_20820.
(4) 2,5-Diamino-6-(5'-triphosphoryl-3',4'-trihydroxy-2'-oxopentyl)-amino-4-oxopyrimidine => 7,8-Dihydroneopterin 3'-triphosphate. 7,8-Dihydroneopterin 3'-triphosphate + H2O <=> 2,5-Diamino-6-(5'-triphosphoryl-3',4'-trihydroxy-2'-oxopentyl)-amino-4-oxopyrimidine (R04639, EC 3.5.4.16). Catalysed by GTP cyclohydrolase IA: KN1_20820.
(5) 7,8-Dihydroneopterin 3'-triphosphate => 6-Carboxy-5,6,7,8-tetrahydropterin. Reaction R09959. No gene is listed for this step.
(6) 6-Carboxy-5,6,7,8-tetrahydropterin => 7-Carboxy-7-carbaguanine. 6-Carboxy-5,6,7,8-tetrahydropterin <=> 7-Carboxy-7-carbaguanine + Ammonia (R10002, EC 4.3.99.3). Catalysed by 7-carboxy-7-deazaguanine synthase: KN1_26880.
(7) 7-Carboxy-7-carbaguanine => 7-Cyano-7-carbaguanine. 2 ATP + Ammonia + 7-Carboxy-7-carbaguanine <=> 2 AMP + 2 Diphosphate + 7-Cyano-7-carbaguanine (R09978, EC 6.3.4.20). Catalysed by 7-cyano-7-deazaguanine synthase: KN1_04280, KN1_06970, KN1_29080.
(8) 7-Cyano-7-carbaguanine => 7-Aminomethyl-7-carbaguanine. Reaction R07605. No gene is listed for this step.

## Further reactions
  6-(Hydroxymethyl)-7,8-dihydropterin => 6-Hydroxymethyl-7,8-dihydropterin diphosphate. ATP + 6-(Hydroxymethyl)-7,8-dihydropterin <=> AMP + 6-Hydroxymethyl-7,8-dihydropterin diphosphate (R03503, EC 2.7.6.3). Catalysed by 2-amino-4-hydroxy-6-hydroxymethyldihydropteridine diphosphokinase: KN1_08360.
  4-(beta-D-Ribofuranosyl)aniline 5'-phosphate + 6-Hydroxymethyl-7,8-dihydropterin diphosphate => N-[(7,8-Dihydropterin-6-yl)methyl]-4-(beta-D-ribofuranosyl)aniline 5'-phosphate. 6-Hydroxymethyl-7,8-dihydropterin diphosphate + 4-(beta-D-Ribofuranosyl)aniline 5'-phosphate <=> N-[(7,8-Dihydropterin-6-yl)methyl]-4-(beta-D-ribofuranosyl)aniline 5'-phosphate + Diphosphate (R10339, EC 2.5.1.105). Catalysed by 7,8-dihydropterin-6-yl-methyl-4-(beta-D-ribofuranosyl)aminobenzene 5'-phosphate synthase: KN1_14020.
  4a-Hydroxytetrahydrobiopterin => Dihydrobiopterin. 4a-Hydroxytetrahydrobiopterin <=> Dihydrobiopterin + H2O (R04734, EC 4.2.1.96). Catalysed by 4a-hydroxytetrahydrobiopterin dehydratase: KN1_05810.
  Molybdoenzyme molybdenum cofactor => Cytidylyl molybdenum cofactor. Molybdoenzyme molybdenum cofactor + CTP <=> Cytidylyl molybdenum cofactor + Diphosphate (R11582, EC 2.7.7.76). Catalysed by molybdenum cofactor cytidylyltransferase: KN1_08130.
  5-Phospho-alpha-D-ribose 1-diphosphate + 4-Hydroxybenzoate => 4-(beta-D-Ribofuranosyl)phenol 5'-phosphate. 5-Phospho-alpha-D-ribose 1-diphosphate + 4-Hydroxybenzoate <=> 4-(beta-D-Ribofuranosyl)phenol 5'-phosphate + CO2 + Diphosphate (R11102, EC 2.4.2.54). Catalysed by beta-ribofuranosylaminobenzene 5'-phosphate synthase: KN1_20760.

Name of this pathway: Folate biosynthesis - Stygiolobus caldivivus
KEGG pathway csty00790
Class: Metabolism > Metabolism of cofactors and vitamins

## Modules complete in this genome
  Molybdenum cofactor biosynthesis, GTP => molybdenum cofactor (M00880)
